Protein sumoylation in Necator americanus

Class: Protein modification. Proteins placed by automatic annotation (unreviewed entries).

Other members. Genes: NECAME_12880 (W2SY74), NECAME_12669 (W2SZ63), NECAME_06272 (W2TV02)
